Pathway: Nitrogen metabolism - Squalius cephalus (European chub)
KEGG pathway scep00910
Organism: Squalius cephalus (European chub)
The steps and any description are KEGG's general ones. This genome's genes are matched to them by orthology.
Only part of this genome's gene assignments is listed here.
Class: Metabolism > Energy metabolism

[Reactions]
L-Glutamate <=> Ammonia. L-Glutamate + NAD+ + H2O <=> 2-Oxoglutarate + Ammonia + NADH + H+ (R00243, EC 1.4.1.3). Catalysed by glutamate dehydrogenase (NAD(P)+): glud1b (307146746), glud1a (307148854).
L-Glutamate <=> Ammonia. L-Glutamate + NADP+ + H2O <=> 2-Oxoglutarate + Ammonia + NADPH + H+ (R00248, EC 1.4.1.3). Catalysed by glutamate dehydrogenase (NAD(P)+): glud1b, glud1a.
